Valine, leucine and isoleucine biosynthesis in unclassified Gemmiger (metagenomic species pangenome msp_0456)
Subsystem of Gut microbiome atlas model msp_0456, a genome-scale metabolic model of unclassified Gemmiger (metagenomic species pangenome msp_0456). It holds 12 reactions.
The model file names no subsystems; reactions are grouped by the subsystem or pathway that their identifiers have in BiGG, VMH, KEGG or MetaCyc, so a group may be only a fragment of its pathway.

1. rxn00735, EC 1.1.1.85
   NADH + CO2 + 2-Oxobutyrate <-> NAD + D-erythro-3-Methylmalate  (cytosol)

2. rxn02751
   H2O + Citraconate <-> D-erythro-3-Methylmalate  (cytosol)

3. 3-Carboxy-3-hydroxy-4-methylpentanoate 3-methyl-2-oxobutanoate-lyase (rxn00902), EC 2.3.3.13, 4.1.3.12
   H2O + Acetyl-CoA + 3-Methyl-2-oxobutanoate -> CoA + H+ + 2-Isopropylmalate  (cytosol)

4. 2-Isopropylmalate hydro-lyase (rxn02789), EC 4.2.1.33
   2-Isopropylmalate <-> H2O + 2-Isopropylmaleate  (cytosol)

5. 3-Isopropylmalate hydro-lyase (rxn02811), EC 4.2.1.33
   3-Isopropylmalate <-> H2O + 2-Isopropylmaleate  (cytosol)

6. (R)-2-Methylmalate hydro-lyase (rxn02749), EC 4.2.1.35
   D-Citramalate <-> H2O + Citraconate  (cytosol)

7. 3-Isopropylmalate:NAD+ oxidoreductase (rxn03062), EC 1.1.1.85
   NAD + 3-Isopropylmalate <-> NADH + H+ + 2-isopropyl-3-oxosuccinate  (cytosol)

8. (R)-2,3-Dihydroxy-3-methylbutanoate:NADP+ oxidoreductase (rxn03068), EC 1.1.1.86
   NADPH + H+ + 2-Oxo-3-hydroxyisovalerate -> NADP + 2,3-Dihydroxy-isovalerate  (cytosol)

9. 2-aceto-2-hydroxybutanoate synthase (rxn08043), EC 4.1.3.18
   Pyruvate + H+ + 2-Oxobutyrate -> CO2 + 2-Aceto-2-hydroxybutanoate  (cytosol)

10. (S)-2-Aceto-2-hydroxybutanoate:NADP+ oxidoreductase (isomerizing) (rxn03436), EC 1.1.1.86, 5.4.99.3
   2-Aceto-2-hydroxybutanoate <-> (R)-3-Hydroxy-3-methyl-2-oxopentanoate  (cytosol)

11. (R)-2,3-Dihydroxy-3-methylpentanoate:NADP+ oxidoreductase (rxn03435), EC 1.1.1.86
   NADPH + H+ + (R)-3-Hydroxy-3-methyl-2-oxopentanoate -> NADP + 2,3-Dihydroxy-3-methylvalerate  (cytosol)

12. (R)-2,3-Dihydroxy-3-methylpentanoate hydro-lyase (rxn03437), EC 4.2.1.9
   2,3-Dihydroxy-3-methylvalerate -> H2O + 3MOP  (cytosol)